Phenylalanine metabolism - Nitratiruptor sp. SB155-2
KEGG pathway nis00360
Organism: Nitratiruptor sp. SB155-2 (Prokaryotes > Bacteria > Campylobacterota > Nitratiruptor)
Genes are placed on KEGG's reference pathway by orthology. The organism may not use every step.
Class: Metabolism > Amino acid metabolism

## Reactions
  Phenylpyruvate <=> L-Phenylalanine. L-Phenylalanine + 2-Oxoglutarate <=> Phenylpyruvate + L-Glutamate (R00694, EC 2.6.1.1, 2.6.1.9). Catalysed by aspartate aminotransferase: NIS_0815; histidinol-phosphate aminotransferase: hisC (NIS_0390).

## Compounds on the reference map, across all species
Pyruvate; Acetyl-CoA; Succinate; L-Phenylalanine; L-Tyrosine; Acetaldehyde; Succinyl-CoA; Fumarate; Phenylpyruvate; trans-Cinnamate; Benzoyl-CoA; Phenylacetyl-CoA; 2-Hydroxy-2,4-pentadienoate; Phenylacetaldehyde; 4-Hydroxyphenylacetate; 3-(2-Hydroxyphenyl)propanoate; trans-2-Hydroxycinnamate; alpha-Oxo-benzeneacetic acid; 3-Oxoadipyl-CoA; D-Phenylalanine; 2-Phenylacetamide; 2-Hydroxy-3-phenylpropenoate; N-Acetyl-L-phenylalanine; 4-Hydroxy-2-oxopentanoate; 3-(2,3-Dihydroxyphenyl)propanoate; Phenylacetylglutamine; 2-Hydroxy-6-oxonona-2,4-diene-1,9-dioate; Phenethylamine; 3-Hydroxyphenylacetate; Phenylacetylglycine; Phenyllactate; Phenylpropanoate; 2-Hydroxyphenylacetate; Phenylethyl alcohol; 2,6-Dihydroxyphenylacetate; Phenylacetic acid; 3-(3-Hydroxyphenyl)propanoic acid; cis-3-(Carboxy-ethyl)-3,5-cyclo-hexadiene-1,2-diol; trans-3-Hydroxycinnamate; cis-3-(3-Carboxyethenyl)-3,5-cyclohexadiene-1,2-diol; trans-2,3-Dihydroxycinnamate; 2-Hydroxy-6-ketononatrienedioate; 5-Carboxy-2-pentenoyl-CoA; (3S)-3-Hydroxyadipyl-CoA; Phenylglyoxylyl-CoA; 3-Oxo-5,6-dehydrosuberyl-CoA; 3-Oxo-5,6-dehydrosuberyl-CoA semialdehyde; 2-Oxepin-2(3H)-ylideneacetyl-CoA; 2-(1,2-Epoxy-1,2-dihydrophenyl)acetyl-CoA; Polyporic acid

## Related pathways
  Glycolysis / Gluconeogenesis; Citrate cycle (TCA cycle); Tyrosine metabolism; Phenylalanine, tyrosine and tryptophan biosynthesis
